L-leucine biosynthesis in Afipia carboxidovorans OM5

Class: Amino-acid biosynthesis. Proteins placed by automatic annotation (unreviewed entries).

Sub-pathway: L-leucine from 3-methyl-2-oxobutanoate
Step 3 of 4: 3-isopropylmalate dehydrogenase (EC 1.1.1.85). Genes: leuB (OCA5_c02380, B6JAR9)
  (2R,3S)-3-isopropylmalate + NAD(+) = 4-methyl-2-oxopentanoate + CO2 + NADH [RHEA:32271]
Step 4 of 4: branched-chain-amino-acid transaminase (EC 2.6.1.42). Genes: ilvE (OCA5_c09060, B6JIR5)
  L-valine + 2-oxoglutarate = 3-methyl-2-oxobutanoate + L-glutamate [RHEA:24813]
  L-leucine + 2-oxoglutarate = 4-methyl-2-oxopentanoate + L-glutamate [RHEA:18321]
  L-isoleucine + 2-oxoglutarate = (S)-3-methyl-2-oxopentanoate + L-glutamate [RHEA:24801]
